Pyridoxine 5'-phosphate biosynthesis in Psychrobacter phenylpyruvicus

Class: Cofactor biosynthesis. Proteins placed by automatic annotation (unreviewed entries).

Sub-pathway: pyridoxine 5'-phosphate from D-erythrose 4-phosphate
Step 2 of 5: 4-phosphoerythronate dehydrogenase (EC 1.1.1.290). Genes: pdxB (NCTC10526_02691, A0A379LNX8)
  4-phospho-D-erythronate + NAD(+) = (R)-3-hydroxy-2-oxo-4-phosphooxybutanoate + NADH + H(+) [RHEA:18829]
Step 3 of 5: phosphoserine transaminase (EC 2.6.1.52). Genes: serC (NCTC10526_01301, A0A379LLF9)
  4-(phosphooxy)-L-threonine + 2-oxoglutarate = (R)-3-hydroxy-2-oxo-4-phosphooxybutanoate + L-glutamate [RHEA:16573]
  O-phospho-L-serine + 2-oxoglutarate = 3-phosphooxypyruvate + L-glutamate [RHEA:14329]
Step 5 of 5: pyridoxine 5'-phosphate synthase (EC 2.6.99.2). Genes: pdxJ (NCTC10526_02015, A0A379LMI1)
  3-amino-2-oxopropyl phosphate + 1-deoxy-D-xylulose 5-phosphate = pyridoxine 5'-phosphate + phosphate + 2 H2O + H(+) [RHEA:15265]
